Protein lipoylation via endogenous pathway in Paracoccus lichenicola

Class: Protein modification. Proteins placed by automatic annotation (unreviewed entries).

Sub-pathway: protein N(6)-(lipoyl)lysine from octanoyl-[acyl-carrier-protein]
Step 1 of 2: lipoyl(octanoyl) transferase (EC 2.3.1.181). Genes: lipB (GIY56_02865, A0A6L6HMB9)
  octanoyl-[ACP] + L-lysyl-[protein] = N(6)-octanoyl-L-lysyl-[protein] + holo-[ACP] + H(+) [RHEA:17665]
Step 2 of 2: lipoyl synthase (EC 2.8.1.8). Genes: lipA (GIY56_04215, A0A6L6HMK0)
  [[Fe-S] cluster scaffold protein carrying a second [4Fe-4S](2+) cluster] + N(6)-octanoyl-L-lysyl-[protein] + 2 oxidized [2Fe-2S]-[ferredoxin] + 2 S-adenosyl-L-methionine + 4 H(+) = [[Fe-S] cluster scaffold protein] + N(6)-[(R)-dihydrolipoyl]-L-lysyl-[protein] + 4 Fe(3+) + 2 hydrogen sulfide + 2 5'-deoxyadenosine + 2 L-methionine + 2 reduced [2Fe-2S]-[ferredoxin] [RHEA:16585]
